# Cellular respiration > oxidative phosphorylation > alternative NAD(P)H dehydrogenase activities > mitochondrial uncoupling protein (PUMP)

Organism: Manihot esculenta
Source: MapMan bin assignment (MapMan store resource 540)

Genes assigned to this bin (3):
- LOC110620307 (mitochondrial uncoupling protein 1)
- LOC110621980 (mitochondrial uncoupling protein 1)
- LOC110606536 (mitochondrial uncoupling protein 2)

Identifier: 2.4.2.3
Parent bin: Cellular respiration > oxidative phosphorylation > alternative NAD(P)H dehydrogenase activities
